Pathway: Inositol phosphate metabolism - Alcaligenes aquatilis
KEGG pathway aaqu00562
Organism: Alcaligenes aquatilis (Prokaryotes > Bacteria > Betaproteobacteria > Alcaligenes)
Projected from a reference pathway through KEGG orthologs, so not all of it need apply to this organism.
Only part of this genome's gene assignments is listed here.
Class: Metabolism > Carbohydrate metabolism

## Reactions
- 1D-myo-Inositol 3-phosphate => myo-Inositol. 1D-myo-Inositol 3-phosphate + H2O <=> myo-Inositol + Orthophosphate (R01187, EC 3.1.3.25). Catalysed by myo-inositol-1(or 4)-monophosphatase: D3M96_04780, D3M96_06125.
- 1-Phosphatidyl-D-myo-inositol => Inositol 1-phosphate. 1-Phosphatidyl-D-myo-inositol + H2O <=> Inositol 1-phosphate + 1,2-Diacyl-sn-glycerol (R03332, EC 3.1.4.3). Catalysed by phospholipase C: D3M96_15100.
- Inositol 1-phosphate => myo-Inositol. Inositol 1-phosphate + H2O <=> myo-Inositol + Orthophosphate (R01185, EC 3.1.3.25). Catalysed by myo-inositol-1(or 4)-monophosphatase: D3M96_04780, D3M96_06125.
- 3-Oxopropanoate => Acetyl-CoA. 3-Oxopropanoate + CoA + NAD+ <=> Acetyl-CoA + CO2 + NADH + H+ (R00705, EC 1.2.1.18, 1.2.1.27). Catalysed by malonate-semialdehyde dehydrogenase (acetylating) / methylmalonate-semialdehyde dehydrogenase: mmsA (D3M96_11880), mmsA (D3M96_13615).
- 3-Oxopropanoate => Acetyl-CoA. 3-Oxopropanoate + CoA + NADP+ <=> Acetyl-CoA + CO2 + NADPH + H+ (R00706, EC 1.2.1.18). Catalysed by malonate-semialdehyde dehydrogenase (acetylating) / methylmalonate-semialdehyde dehydrogenase: mmsA.
- Glycerone phosphate => D-Glyceraldehyde 3-phosphate. D-Glyceraldehyde 3-phosphate <=> Glycerone phosphate (R01015, EC 5.3.1.1). Catalysed by triosephosphate isomerase (TIM): D3M96_14085.
- myo-Inositol 4-phosphate => myo-Inositol. myo-Inositol 4-phosphate + H2O <=> myo-Inositol + Orthophosphate (R01186, EC 3.1.3.25). Catalysed by myo-inositol-1(or 4)-monophosphatase: D3M96_04780, D3M96_06125.
